Organism: Triticum urartu
Source: WheataCyc enzyme list, placed on PMN pathways by enzyme name (computationally predicted pathway/genome database)

Reactions in order:
1. chorismate => prephenate (EC 5.4.99.5)
   enzyme: chorismate mutase, encoded by TuG1812G0700002674.01, TuG1812G0700002682.01, TuG1812G0600001587.01, TuG1812G0300003475.01
2. prephenate + L-glutamate <=> L-arogenate + 2-oxoglutarate (EC 2.6.1.79)
   no enzyme is linked to this step in the database
3. L-arogenate + NADP+ => L-tyrosine + CO2 + NADPH (EC 1.3.1.78)
   enzyme: arogenate dehydrogenase, encoded by TuG1812G0700003770.01, TuG1812G0700004421.01, TuG1812G0300004851.01, TuG1812G0200001537.01, TuG1812G0300005649.01

Genes (9): TuG1812G0700002674.01, TuG1812G0700002682.01, TuG1812G0600001587.01, TuG1812G0300003475.01, TuG1812G0700003770.01, TuG1812G0700004421.01, TuG1812G0300004851.01, TuG1812G0200001537.01, TuG1812G0300005649.01

Pathway name: L-tyrosine biosynthesis II

Identifier: PWY-3461
Synonyms: pretyrosine pathway
Pathway class: L-tyrosine Biosynthesis
Part of: superpathway of L-phenylalanine and L-tyrosine biosynthesis
Linked pathways: chorismate -> chorismate biosynthesis I
Evidence in the reference record: computational

Summary (from the reference record of this pathway):
The three aromatic amino acids, tryptophan, tyrosine, and phenylalanine, derived from the common precursor chorismate, are not only constituents of proteins but also precursors of many secondary metabolites found in plants. There are two possible routes to synthesize tyrosine from the intermediate prephenate: via arogenate by the activity of prephenate aminotransferase or via p-hydroxyphenylpyruvate by the activity of prephenate dehydrogenase. The p-hydroxyphenylpyruvate route has been confirmed in many microorganisms including E.coli and yeast. However, compiling evidence suggests that many plants employ the arogenate route. The alternative p-hydroxyphenylpyruvate route cannot be completely ruled out for plants based on the facts: 1) early studies detected prephenate dehydrogenase activity in mung bean shoots[PMID 4379953], 2) the Arabidopsis arogenate dehydrogenase TyrAAT2 presents a weak prephenate dehydrogenase activity[PMID 12354106], even though the high Km for prephenate and low specific activity of prephenate dehydrogenase reaction indicates the reaction is unlikely physiologically significant. The two alternative routes have been reported co-exist in many other microorganisms. Arogenate is the branch-point and the immediate precursor for the synthesis of both tyrosine and phenylalanine. Arogenate dehydrogenase is the key enzyme channeling arogenate towards tyrosine synthesis. Its activity is strongly feedback inhibited by tyrosine. The Arabidopsis arogenate dehydrogenase is strictly NADP-dependent, whereas the maize enzyme is strictly NAD-dependent[PMID 12354106].
